# PD-L1 expression and PD-1 checkpoint pathway in cancer - Ornithorhynchus anatinus (platypus)
KEGG pathway oaa05235
Organism: Ornithorhynchus anatinus (platypus) (Eukaryotes > Animals > Mammals > Monotremata)
The steps and any description are KEGG's general ones. This genome's genes are matched to them by orthology.
Class: Human Diseases > Cancer: overview

Interactions and regulation (reference wiring, genes placed by orthology):
* HIF1A induces expression of 100074433 [PDL1].
* EGF activates EGFR.
* EGFR activates HRAS/KRAS/NRAS and PIK3CA group (PIK3CA, PIK3CD, PIK3CG, PIK3CB, PIK3R2, PIK3R3, PIK3R5, PIK3R1, 100084726 [PIK3R1_2_3]).
* PIK3CA group activates Phosphatidylinositol-3,4,5-trisphosphate.
* Phosphatidylinositol-3,4,5-trisphosphate activates AKT1/AKT3/AKT2.
* AKT1/AKT3/AKT2 activates CHUK/IKBKB/IKBKG by phosphorylation.
* AKT1/AKT3/AKT2 indirectly activates MTOR.
* MTOR activates RPS6KB1/RPS6KB2 by phosphorylation.
* CHUK/IKBKB/IKBKG phosphorylates NFKBIB/NFKBIA/NFKBIE.
* NFKBIB/NFKBIA/NFKBIE dissociates from NFKB1/RELA/100081469 [NFKB1].
* NFKB1/RELA/100081469 [NFKB1] induces expression of 100074433 [PDL1].
* HRAS/KRAS/NRAS activates RAF1.
* RAF1 activates MAP2K1/MAP2K2 by phosphorylation.
* MAP2K1/MAP2K2 activates MAPK1/MAPK3 by phosphorylation.
* MAPK1/MAPK3 activates FOS.
* FOS induces expression of 100074433 [PDL1].
* EML4/ALK activates HRAS/KRAS/NRAS and PIK3CA group.
* PTEN has lost its interaction with Phosphatidylinositol-3,4,5-trisphosphate.
* 100080275 [IFNG] activates IFNGR1/IFNGR2.
* IFNGR1/IFNGR2 activates HRAS/KRAS/NRAS, PIK3CA group and JAK1/JAK2.
* JAK1/JAK2 activates STAT1/STAT3 by phosphorylation.
* STAT1/STAT3 induces expression of 100074433 [PDL1].
* TLR2 group (TLR2, TLR4, TLR9, 100077705 [TLR4]) activates the complex of MYD88 + TIRAP and the complex of TICAM1 + TICAM2.
* The complex of MYD88 + TIRAP indirectly activates TRAF6.
* TRAF6 indirectly activates MAP2K1/MAP2K2.
* MAPK1/MAPK3 activates NFATC3 group (NFATC3, NFATC2, NFATC1, NFAT5, 100093569 [NFATC1]).
* NFATC3 group induces expression of 100074433 [PDL1].
* The complex of TICAM1 + TICAM2 indirectly activates CHUK/IKBKB/IKBKG.
* NFKB1/RELA/100081469 [NFKB1] dissociates from NFKBIB/NFKBIA/NFKBIE.
* 100074433 [PDL1] activates PDCD1.
* PDCD1 binds PTPN6 group (PTPN6, PTPN11, 100081506 [PTPN11], 100086381 [PTPN11]).
* PTPN6 group indirectly induces expression of BATF2/BATF/BATF3.
* PTPN6 group indirectly inhibits CSNK2A2 group (CSNK2A2, CSNK2A1, CSNK2B, 100680805 [CSNK2B]).
* PTPN6 group inhibits PRKCQ.
* PTPN6 group inhibits PIK3CA group, ZAP70 and MAPK1/MAPK3 by dephosphorylation.
* CSNK2A2 group inhibits PTEN.
* PTEN inhibits Phosphatidylinositol-3,4,5-trisphosphate by dephosphorylation.
* ZAP70 activates LAT by phosphorylation.
* LAT binds PLCG1.
* PLCG1 activates D-myo-Inositol 1,4,5-trisphosphate and Diacylglycerol.
* Diacylglycerol activates RASGRP1.
* RASGRP1 activates HRAS/KRAS/NRAS.
* MAPK1/MAPK3 activates FOS by phosphorylation.
* PRKCQ activates NFKB1/RELA/100081469 [NFKB1].
* CD4 binds LCK.
* LCK activates ZAP70 by phosphorylation.
* The complex of 100078139 [TRBV]/100681399 [TRBV] + CD247 indirectly activates PIK3CA group.
* The complex of 100078139 [TRBV]/100681399 [TRBV] + CD247 activates MAP3K3/100083301 [MAP3K3].
* MAP3K3/100083301 [MAP3K3] activates MAP2K3 and MAP2K6 by phosphorylation.
* MAP2K6 activates MAPK13 group (MAPK13, MAPK11, MAPK14, MAPK12) by phosphorylation.
* MAP2K3 activates MAPK13 group by phosphorylation.
* Calcium cation activates PPP3CB group (PPP3CB, PPP3CA, PPP3CC, PPP3R1, CHP1, 100080461 [PPP3C], 100084594 [PPP3C]) and RASGRP1.
* PPP3CB group activates NFATC3 group by dephosphorylation.
* CD28 activates PIK3CA group and PRKCQ.

Genes:
* PIK3CA (100073788): phosphatidylinositol-4 [K00922; EC 2.7.1.153]
* PIK3CD (100074273): phosphatidylinositol 4,5-bisphosphate 3-kinase catalytic subunit delta isoform isoform X1 [K00922; EC 2.7.1.153]
* PIK3CG (100078046): phosphatidylinositol-4 [K00922; EC 2.7.1.153]
* PIK3CB (100086270): phosphatidylinositol-4,5-bisphosphate 3-kinase, catalytic subunit beta [K00922; EC 2.7.1.153]
* PTEN (100074365): phosphatidylinositol-3 [K01110; EC 3.1.3.16, 3.1.3.48, 3.1.3.67]
* PLCG1 (100078757): 1-phosphatidylinositol-4 [K01116; EC 3.1.4.11]
* 100081469: nuclear factor NF-kappa-B p105 subunit-like [K02580]
* NFKB1 (100083819): nuclear factor NF-kappa-B p105 subunit-like [K02580]
* NFKBIB (114812052): NF-kappa-B inhibitor beta [K02581]
* PIK3R2 (100080187): phosphoinositide-3-kinase, regulatory subunit 2 (beta) [K02649]
* PIK3R3 (100082075): phosphatidylinositol 3-kinase regulatory subunit gamma-like [K02649]
* PIK3R5 (100084050): phosphoinositide 3-kinase regulatory subunit 5-like [K02649]
* 100084726: phosphatidylinositol 3-kinase regulatory subunit alpha-like [K02649]
* PIK3R1 (103167126): phosphatidylinositol 3-kinase regulatory subunit alpha [K02649]
* HRAS (114809992): GTPase HRas [K02833]
* CSNK2A2 (100074583): casein kinase II subunit alpha'-like [K03097; EC 2.7.11.1]
* CSNK2A1 (100079695): casein kinase II subunit alpha [K03097; EC 2.7.11.1]
* 100680805: casein kinase II subunit beta-like [K03115]
* CSNK2B (114808033): casein kinase II subunit beta isoform X1 [K03115]
* TRAF6 (100077058): TNF receptor-associated factor 6-like [K03175; EC 2.3.2.27]
* PPP3CB (100073776): protein phosphatase 3, catalytic subunit, beta isozyme [K04348; EC 3.1.3.16]
* 100080461: calcineurin subunit A-like [K04348; EC 3.1.3.16]
* PPP3CA (100083890): protein phosphatase 3, catalytic subunit, alpha isozyme [K04348; EC 3.1.3.16]
* 100084594: calcineurin subunit A-like [K04348; EC 3.1.3.16]
* PPP3CC (100087467): protein phosphatase 3, catalytic subunit, gamma isozyme [K04348; EC 3.1.3.16]
* RASGRP1 (100089033): RAS guanyl-releasing protein 1 [K04350]
* EGF (100074960): pro-epidermal growth factor isoform X1 [K04357]
* EGFR (100075894): epidermal growth factor receptor [K04361; EC 2.7.10.1]
* RAF1 (100089456): RAF proto-oncogene serine/threonine-protein kinase-like [K04366; EC 2.7.11.1]
* MAP2K1 (100080362): dual specificity mitogen-activated protein kinase kinase 1-like [K04368; EC 2.7.12.2]
* MAP2K2 (100087942): dual specificity mitogen-activated protein kinase kinase 2-like [K04369; EC 2.7.12.2]
* MAPK1 (100085480): mitogen-activated protein kinase 1-like [K04371; EC 2.7.11.24]
* MAPK3 (100086487): mitogen-activated protein kinase 3 [K04371; EC 2.7.11.24]
* FOS (100075021): proto-oncogene c-Fos-like [K04379]
* 100083301: mitogen-activated protein kinase kinase kinase 3-like [K04421; EC 2.7.11.25]
* MAP3K3 (100092024): mitogen-activated protein kinase kinase kinase 3 [K04421; EC 2.7.11.25]
* MAP2K3 (100080734): dual specificity mitogen-activated protein kinase kinase 3-like [K04432; EC 2.7.12.2]
* MAP2K6 (100078394): dual specificity mitogen-activated protein kinase kinase 6-like [K04433; EC 2.7.12.2]
* MAPK13 (100078507): mitogen-activated protein kinase 13-like [K04441; EC 2.7.11.24]
* MAPK11 (100091330): mitogen-activated protein kinase 11-like [K04441; EC 2.7.11.24]
* MAPK14 (100092264): mitogen-activated protein kinase 14 isoform X1 [K04441; EC 2.7.11.24]
* MAPK12 (100093026): mitogen-activated protein kinase 12-like [K04441; EC 2.7.11.24]
* NFATC3 (100073470): nuclear factor of activated T-cells, cytoplasmic, calcineurin-dependent 3 [K04446, K17333]
* NFATC2 (100077893): nuclear factor of activated T-cells, cytoplasmic, calcineurin-dependent 2 [K04446, K17332]
* NFATC1 (100078396): nuclear factor of activated T-cells [K04446]
* NFAT5 (100079055): nuclear factor of activated T-cells 5, tonicity-responsive [K04446]
* 100093569: nuclear factor of activated T-cells [K04446]
* JAK2 (100074305): tyrosine-protein kinase JAK2-like [K04447; EC 2.7.10.2]
* AKT1 (100081473): RAC-alpha serine/threonine-protein kinase-like [K04456; EC 2.7.11.1]
* AKT3 (100083320): RAC-gamma serine/threonine-protein kinase-like [K04456; EC 2.7.11.1]
* AKT2 (100090267): RAC-beta serine/threonine-protein kinase isoform X2 [K04456; EC 2.7.11.1]
* CHUK (100082351): conserved helix-loop-helix ubiquitous kinase [K04467; EC 2.7.11.10]
* 100080275: uncharacterized LOC100080275 [K04687]
* RPS6KB1 (100078852): ribosomal protein S6 kinase beta-1-like [K04688; EC 2.7.11.1]
* RPS6KB2 (100087780): serine/threonine-protein kinase psk1-like [K04688; EC 2.7.11.1]
* STAT3 (100087932): signal transducer and activator of transcription 3 isoform X2 [K04692]
* MYD88 (100077067): myeloid differentiation primary response protein MyD88-like [K04729]
* NFKBIA (100090081): NF-kappa-B inhibitor alpha-like [K04734]
* RELA (100074633): transcription factor p65-like [K04735]
* ALK (100078902): ALK tyrosine kinase receptor isoform X2 [K05119; EC 2.7.10.1]
* IFNGR1 (100078574): interferon gamma receptor 1-like [K05132]
* IFNGR2 (100083438): interferon gamma receptor 2 isoform X1 [K05133]
* TIRAP (100084424): toll/interleukin-1 receptor domain-containing adapter protein-like [K05403]
* TICAM2 (100077327): toll-like receptor adaptor molecule 2 [K05409]
* PTPN6 (100089663): protein tyrosine phosphatase, non-receptor type 6 [K05697; EC 3.1.3.48]
* TICAM1 (100086769): TIR domain-containing adapter molecule 1-like [K05842]
* LCK (100078190): tyrosine-protein kinase Lck-like [K05856; EC 2.7.10.2]
* NFKBIE (100083673): NF-kappa-B inhibitor epsilon-like [K05872]
* PPP3R1 (100083665): calcineurin subunit B type 1-like [K06268]
* CHP1 (100091649): calcium-binding protein p22-like [K06268]
* 100090811: T-cell surface glycoprotein CD3 delta chain [K06450]
* CD3E (103164647): T-cell surface glycoprotein CD3 epsilon chain [K06451]
* CD3G (100090795): T-cell surface glycoprotein CD3 gamma chain-like [K06452]
* CD247 (100082718): uncharacterized LOC100082718 [K06453]
* CD4 (103165339): T-cell surface glycoprotein CD4 isoform X1 [K06454]
* CD28 (100082570): T-cell-specific surface glycoprotein CD28-like [K06470]
* PDCD1 (103170656): programmed cell death protein 1 [K06744]
* 100074433: programmed cell death 1 ligand 1-like [K06745]
* MTOR (100079751): mechanistic target of rapamycin (serine/threonine kinase) [K07203; EC 2.7.11.1]
* IKBKB (100078925): inhibitor of kappa light polypeptide gene enhancer in B-cells, kinase beta [K07209; EC 2.7.11.10]
* IKBKG (100073613): NF-kappa-B essential modulator-like [K07210]
* 100081506: tyrosine-protein phosphatase non-receptor type 11-like [K07293; EC 3.1.3.48]
* 100086381: tyrosine-protein phosphatase non-receptor type 11-like [K07293; EC 3.1.3.48]
* PTPN11 (100089978): tyrosine-protein phosphatase non-receptor type 11-like [K07293; EC 3.1.3.48]
* ZAP70 (100084852): zeta-chain (TCR) associated protein kinase 70kDa [K07360; EC 2.7.10.2]
* LAT (114809080): linker for activation of T-cells family member 1 [K07362]
* KRAS (100085430): GTPase KRas-like [K07827]
* NRAS (100074671): GTPase NRas [K07828]
* HIF1A (100080039): hypoxia-inducible factor 1-alpha-like [K08268]
* BATF2 (100084099): ATF-like basic leucine zipper transcriptional factor [K09034]
* BATF (103170051): ATF-like basic leucine zipper transcriptional factor [K09034]
* BATF3 (114805690): ATF-like basic leucine zipper transcriptional factor [K09034]
* TLR2 (100081248): toll-like receptor 2-like [K10159]
* 100077705: toll-like receptor 4-like [K10160]
* TLR4 (114811053): toll-like receptor 4 [K10160]
* TLR9 (100074558): toll-like receptor 9-like [K10161]
* 100078139: T-cell receptor beta chain T17T-22-like [K10785]
* 100681399: T-cell receptor beta chain T17T-22-like [K10785]
* JAK1 (100082981): tyrosine-protein kinase JAK1 isoform X1 [K11217; EC 2.7.10.2]
* STAT1 (100087266): signal transducer and activator of transcription 1-like [K11220]
* EML4 (100091982): echinoderm microtubule-associated protein-like 4 isoform X1 [K15420]
* PRKCQ (100085025): protein kinase C, theta [K18052; EC 2.7.11.13]
